Guanine degradation in Limosilactobacillus gastricus DSM 16045

Class: Purine metabolism. Proteins placed by automatic annotation (unreviewed entries).

Sub-pathway: xanthine from guanine
Step 1 of 1: guanine deaminase (EC 3.5.4.3). Genes: FC60_GL000550 (A0A0R1VEZ9)
  guanine + H2O + H(+) = xanthine + NH4(+) [RHEA:14665]
